Organism: Litorilituus sediminis JCM 17549, genome GCF_004295665.1 (Gammaproteobacteria); 1 of 7 orthologous groups of one pathway present.

- DotG, Type IVB secretion/DNA transfer system protein DotG/IcmE, contains pentapeptide repeats (COG1357): EMK97_RS03565 (WP_130599496.1, 332 aa)
Not found in this genome: DotC (COG6034), DotD (COG6035), DotE (COG6036), DotF (COG6037), DotH (COG6038), DotN (COG6039)

Pathway or system: Type IVB secretion/DNA transfer system.
